# Sulfur relay system - Candidatus Njordibacter sp. Uisw_002
KEGG pathway njo04122
Organism: Candidatus Njordibacter sp. Uisw_002 (Prokaryotes > Bacteria > other Gammaproteobacteria > Njordibacter)
Genes are placed on KEGG's reference pathway by orthology. The organism may not use every step.
Only part of this genome's gene assignments is listed here.
Class: Genetic Information Processing > Folding, sorting and degradation

## Interactions and regulation (reference wiring, genes placed by orthology)
ABXT42_10165 [iscS] activates ABXT42_06640 [TST].
ABXT42_10165 [iscS] activates moeB.
tusD activates tusC.
ABXT42_10165 [iscS] activates thiI.

## Genes
mnmA (ABXT42_05950): (GenBank) tRNA 2-thiouridine(34) synthase MnmA [K00566; EC 2.8.1.13]
ABXT42_06640: rhodanese-like domain-containing protein [K01011; EC 2.8.1.1, 2.8.1.2]
thiI (ABXT42_08610): (GenBank) tRNA uracil 4-sulfurtransferase ThiI [K03151; EC 2.8.1.4]
ABXT42_05955: molybdenum cofactor biosynthesis protein MoaE [K03635; EC 2.8.1.12]
moaC (ABXT42_01950): (GenBank) cyclic pyranopterin monophosphate synthase MoaC [K03637; EC 4.6.1.17]
moaB (ABXT42_07065): (GenBank) molybdenum cofactor biosynthesis protein B [K03638; EC 2.7.7.75]
moaA (ABXT42_01940): (GenBank) GTP 3',8-cyclase MoaA [K03639; EC 4.1.99.22]
ABXT42_10165: IscS subfamily cysteine desulfurase [K04487; EC 2.8.1.7]
tusD (ABXT42_06035): tRNA 2-thiouridine synthesizing protein D [K07235; EC 2.8.1.-]
tusC (ABXT42_06030): tRNA 2-thiouridine synthesizing protein C [K07236]
moeB (ABXT42_02560): (GenBank) molybdopterin-synthase adenylyltransferase MoeB [K21029; EC 2.7.7.80]
